Carbohydrate-active enzymes of one genome, by CAZy family (locus or protein name [GenBank protein]).
Glycoside Hydrolases (GH) in 7 proteins; GlycosylTransferases (GT) in 30 proteins; Carbohydrate Esterases (CE) in 1 proteins; Carbohydrate-Binding Modules (CBM) in 1 proteins

GH3 (1): G6726_06485 (NagZ) [QWD01586.1]
GH23 (3): G6726_08680 [QWD02201.1]; G6726_01990 [QWD00792.1]; G6726_05385 [QWD02158.1]
GH33 (1): G6726_06300 [QWD01551.1]
GH102 (1): G6726_00840 [QWD00588.1]
GH103 (1): G6726_06725 [QWD01632.1]
GT2 (7): G6726_01635 [QWD00729.1]; G6726_06380 [QWD01567.1]; G6726_01650 [QWD00732.1]; G6726_02370 [QWD00863.1]; G6726_02375 [QWD00864.1]; G6726_01670 [QWD00736.1]; G6726_01350 [QWD00679.1]
GT4 (5): G6726_01780 [QWD00758.1]; G6726_01665 [QWD00735.1]; G6726_05240 [QWD01368.1]; G6726_01815 [QWD00765.1]; G6726_01795 [QWD00761.1]
GT9 (4): G6726_07870 (WaaF) [QWD01835.1]; G6726_02365 [QWD00862.1]; G6726_01385 (WaaC) [QWD00685.1]; G6726_03410 [QWD02121.1]
GT11 (1): G6726_01655 [QWD00733.1]
GT17 (1): G6726_01355 (fragment) [QWD00680.1]
GT19 (1): G6726_03295 (LpxB) [QWD01029.1]
GT28 (1): G6726_00925 (MurG) [QWD02082.1]
GT30 (1): G6726_07755 [QWD01813.1]
GT41 (2): G6726_00640 [QWD00552.1]; G6726_00645 [QWD00553.1]
GT51 (2): G6726_01190 (MtgA) [QWD00649.1]; G6726_00495 [QWD00525.1]
GT83 (1): G6726_06370 [QWD01565.1]
GT104 (1): G6726_06475 (EarP) [QWD01584.1]
GT119 (2): G6726_00920 (FtsW) [QWD00602.1]; G6726_08810 (RodA) [QWD02006.1]
GTnc (1): G6726_01330 [QWD00675.1]
CE11 (1): G6726_00960 [QWD02083.1]
CBM50 (1): G6726_03790 [QWD01124.1]

This is Polynucleobacter paneuropaeus MWH-Gerlos1-1.